2740517.4 (emmamglass/ProbioticsAndWomensHealth): Steroid biosynthesis
Organism: Pseudomonas urethralis
4 reactions and 1 gene.
The model file names no subsystems; reactions are grouped by the subsystem or pathway that their identifiers have in BiGG, VMH, KEGG or MetaCyc, so a group may be only a fragment of its pathway.
Gene identifiers with a prefix, such as hch:HCH_01597, appear to be sequence matches in KEGG and can belong to other species.

- Episterol + NADP ⇌ 5-Dehydroepisterol + NADPH + H+ in the cytosol. 5alpha-cholest-7-en-3beta-ol, NAD(P)H:oxygen 5-oxidoreductase (EC 1.14.21.6), encoded by hch:HCH_01597.
- Episterol ⇌ 2 H+ + 5-Dehydroepisterol in the cytosol. R07491 (EC 1.14.21.6, 1.3.3.-), encoded by hch:HCH_01597.
- delta7-Avenasterol ⇌ 5-Dehydroavenasterol + 2 H+ in the cytosol. rxn07317 (EC 1.14.21.6), encoded by hch:HCH_01597.
- Lathosterol + NADPH + O2 + H+ → Provitamin D3 + 2 H2O + NADP in the cytosol. Delta7-Sterol-C5(6)-Desaturase (EC 1.14.21.6), encoded by hch:HCH_01597.